# RNA degradation - Burkholderia semiarida
KEGG pathway bser03018
Organism: Burkholderia semiarida (Prokaryotes > Bacteria > Betaproteobacteria > Burkholderia)
Derived from the reference map by orthology, which does not show that the pathway is active here.
Only part of this genome's gene assignments is listed here.
Class: Genetic Information Processing > Folding, sorting and degradation

## Genes
ppk1 (R0290_06330): polyphosphate kinase [K00937; EC 2.7.4.1]
pnp (R0290_11645): polyribonucleotide nucleotidyltransferase [K00962; EC 2.7.7.8]
pcnB (R0290_03670): poly(A) polymerase [K00970; EC 2.7.7.19]
eno (R0290_10770): enolase 1/2/3 [K01689; EC 4.2.1.11]
rho (R0290_09210): transcription termination factor Rho [K03628]
recQ (R0290_01220): ATP-dependent DNA helicase RecQ [K03654; EC 5.6.2.4]
hfq (R0290_07480): host factor-I protein [K03666]
hfq (R0290_09095): host factor-I protein [K03666]
dnaK (R0290_03620): molecular chaperone DnaK [K04043]
groL (R0290_04075): chaperonin GroEL [K04077; EC 5.6.1.7]
groL (R0290_22455): chaperonin GroEL [K04077; EC 5.6.1.7]
groL (R0290_29515): chaperonin GroEL [K04077; EC 5.6.1.7]
R0290_02780: RNA pyrophosphohydrolase [K08311; EC 3.6.1.-]
rnr (R0290_07560): ribonuclease R [K12573; EC 3.1.13.1]
ppk2 (R0290_25840): polyphosphate kinase [K22468; EC 2.7.4.34]
